Organism: Melipona quadrifasciata. Proteins placed by automatic annotation (unreviewed entries).

Sub-pathway: D-glyceraldehyde 3-phosphate and glycerone phosphate from D-glucose
Step 1 of 4: hexokinase (EC 2.7.1.1); glucokinase (EC 2.7.1.2). Genes: WN51_00926 (A0A0M8ZVN1)
  D-glucose + ATP = D-glucose 6-phosphate + ADP + H(+) [RHEA:17825]
  a D-hexose + ATP = a D-hexose 6-phosphate + ADP + H(+) [RHEA:22740]
  D-fructose + ATP = D-fructose 6-phosphate + ADP + H(+) [RHEA:16125]
Step 1 of 4: hexokinase (EC 2.7.1.1); glucokinase (EC 2.7.1.2); mannokinase (EC 2.7.1.7). Genes: WN51_01976 (A0A0N0BKJ5)
  D-glucose + ATP = D-glucose 6-phosphate + ADP + H(+) [RHEA:17825]
  a D-hexose + ATP = a D-hexose 6-phosphate + ADP + H(+) [RHEA:22740]
  D-fructose + ATP = D-fructose 6-phosphate + ADP + H(+) [RHEA:16125]
  D-mannose + ATP = D-mannose 6-phosphate + ADP + H(+) [RHEA:11028]
Step 2 of 4: glucose-6-phosphate isomerase (EC 5.3.1.9). Genes: pgi (WN51_08156, A0A0M8ZRA2)
  alpha-D-glucose 6-phosphate = beta-D-fructose 6-phosphate [RHEA:11816]
Step 3 of 4: 6-phosphofructokinase (EC 2.7.1.11). Genes: WN51_06913 (A0A0M8ZNU4)
  beta-D-fructose 6-phosphate + ATP = beta-D-fructose 1,6-bisphosphate + ADP + H(+) [RHEA:16109]
Step 4 of 4: fructose-bisphosphate aldolase (EC 4.1.2.13). Genes: WN51_11692 (A0A0N0BHJ7), WN51_11693 (A0A0N0BHK5)
  beta-D-fructose 1,6-bisphosphate = D-glyceraldehyde 3-phosphate + dihydroxyacetone phosphate [RHEA:14729]

Sub-pathway: D-glyceraldehyde 3-phosphate from glycerone phosphate
Step 1 of 1: triose-phosphate isomerase (EC 5.3.1.1). Genes: WN51_09415 (A0A0N0U2X8)
  D-glyceraldehyde 3-phosphate = dihydroxyacetone phosphate [RHEA:18585]

Sub-pathway: pyruvate from D-glyceraldehyde 3-phosphate
Step 1 of 5: glyceraldehyde-3-phosphate dehydrogenase (phosphorylating) (EC 1.2.1.12); glyceraldehyde-3-phosphate dehydrogenase (NAD(P)(+)) (phosphorylating) (EC 1.2.1.59). Genes: WN51_03102 (A0A0N0U4U4)
  D-glyceraldehyde 3-phosphate + phosphate + NAD(+) = (2R)-3-phospho-glyceroyl phosphate + NADH + H(+) [RHEA:10300]
Step 2 of 5: phosphoglycerate kinase (EC 2.7.2.3). Genes: WN51_09447 (A0A0M8ZPV2)
  (2R)-3-phosphoglycerate + ATP = (2R)-3-phospho-glyceroyl phosphate + ADP [RHEA:14801]
Step 5 of 5: pyruvate kinase (EC 2.7.1.40). Genes: WN51_12659 (A0A0M9A0N9), WN51_12658 (A0A0N1ITM9)
  pyruvate + ATP = phosphoenolpyruvate + ADP + H(+) [RHEA:18157]

Not placed at a step:
Other members. Genes: WN51_03004 (A0A0M8ZXZ3), WN51_10029 (A0A0N0BKU6), GAPDH (A0A650FQK8)

Pathway: glycolysis (carbohydrate degradation) in Melipona quadrifasciata.
